A KEGG organism pathway
Organism: Sinomonas cyclohexanicum (Prokaryotes > Bacteria > Actinomycetota > Sinomonas)
Genes are placed on KEGG's reference pathway by orthology. The organism may not use every step.

Reaction sequence 1:
Step 1: L-Valine <=> 3-Methyl-2-oxobutanoic acid. L-Valine + 2-Oxoglutarate <=> 3-Methyl-2-oxobutanoic acid + L-Glutamate (R01214, EC 2.6.1.42). Catalysed by branched-chain amino acid aminotransferase: ilvE (SCMU_24180).
Step 2: 3-Methyl-2-oxobutanoic acid => 2-Dehydropantoate. 5,10-Methylenetetrahydrofolate + 3-Methyl-2-oxobutanoic acid + H2O <=> Tetrahydrofolate + 2-Dehydropantoate (R01226, EC 2.1.2.11). Catalysed by 3-methyl-2-oxobutanoate hydroxymethyltransferase: panB (SCMU_18000).
Step 3: 2-Dehydropantoate <=> (R)-Pantoate. (R)-Pantoate + NADP+ <=> 2-Dehydropantoate + NADPH + H+ (R02472, EC 1.1.1.169). Catalysed by 2-dehydropantoate 2-reductase: SCMU_31100, SCMU_34920.
Step 4: New starting compound: L-Aspartate => beta-Alanine. L-Aspartate <=> beta-Alanine + CO2 (R00489, EC 4.1.1.11). Catalysed by aspartate 1-decarboxylase: panD (SCMU_35980).
Step 5: (R)-Pantoate + beta-Alanine => Pantothenate. ATP + (R)-Pantoate + beta-Alanine <=> AMP + Diphosphate + Pantothenate (R02473, EC 6.3.2.1). Catalysed by pantoate--beta-alanine ligase: panC (SCMU_03190).

Reaction sequence 2:
Step 1: Pantothenate => D-4'-Phosphopantothenate. ATP + Pantothenate <=> ADP + D-4'-Phosphopantothenate (R03018, EC 2.7.1.33). Catalysed by type I pantothenate kinase: coaA (SCMU_29360).
Step 2: D-4'-Phosphopantothenate => (R)-4'-Phosphopantothenoyl-L-cysteine. CTP + D-4'-Phosphopantothenate + L-Cysteine <=> CMP + Diphosphate + (R)-4'-Phosphopantothenoyl-L-cysteine (R04231, EC 6.3.2.5). Catalysed by phosphopantothenoylcysteine decarboxylase / phosphopantothenate---cysteine ligase: SCMU_21650.
Step 3: (R)-4'-Phosphopantothenoyl-L-cysteine => Pantetheine 4'-phosphate. (R)-4'-Phosphopantothenoyl-L-cysteine <=> Pantetheine 4'-phosphate + CO2 (R03269, EC 4.1.1.36). Catalysed by phosphopantothenoylcysteine decarboxylase / phosphopantothenate---cysteine ligase: SCMU_21650.
Step 4: Pantetheine 4'-phosphate <=> Dephospho-CoA. ATP + Pantetheine 4'-phosphate <=> Diphosphate + Dephospho-CoA (R03035, EC 2.7.7.3). Catalysed by pantetheine-phosphate adenylyltransferase: coaD (SCMU_23940).
Step 5: Dephospho-CoA => CoA. ATP + Dephospho-CoA <=> ADP + CoA (R00130, EC 2.7.1.24). Catalysed by dephospho-CoA kinase: coaE (SCMU_19630).

Further reactions:
3-Aminopropanal => beta-Alanine. 3-Aminopropanal + NAD+ + H2O <=> beta-Alanine + NADH + H+ (R00904, EC 1.2.1.3). Catalysed by aldehyde dehydrogenase (NAD+): SCMU_01780, SCMU_38980.
CoA + Apo-[acyl-carrier protein] => Acyl-carrier protein + Adenosine 3',5'-bisphosphate. CoA + Apo-[acyl-carrier protein] <=> Adenosine 3',5'-bisphosphate + Acyl-carrier protein (R01625, EC 2.7.8.7). Catalysed by holo-[acyl-carrier protein] synthase: acpS (SCMU_29270).
Pyruvate => (S)-2-Acetolactate. (S)-2-Acetolactate + CO2 <=> 2 Pyruvate (R00226, EC 2.2.1.6). Catalysed by acetolactate synthase I/II/III large subunit: SCMU_07250, SCMU_09760, SCMU_24260; acetolactate synthase I/III small subunit: ilvH (SCMU_24240).
(S)-2-Acetolactate => (R)-2,3-Dihydroxy-3-methylbutanoate. (R)-2,3-Dihydroxy-3-methylbutanoate + NADP+ <=> (S)-2-Acetolactate + NADPH + H+ (R04439, EC 1.1.1.86). Catalysed by ketol-acid reductoisomerase: ilvC (SCMU_24230).
(R)-2,3-Dihydroxy-3-methylbutanoate => 3-Methyl-2-oxobutanoic acid. (R)-2,3-Dihydroxy-3-methylbutanoate <=> 3-Methyl-2-oxobutanoic acid + H2O (R04441, EC 4.2.1.9). Catalysed by dihydroxy-acid dehydratase: ilvD_1 (SCMU_24270), ilvD_2 (SCMU_39580).
5,6-Dihydrouracil => 3-Ureidopropionate. 5,6-Dihydrouracil + H2O <=> 3-Ureidopropionate (R02269, EC 3.5.2.2). Catalysed by dihydropyrimidinase: SCMU_17100.
Pantetheine => Pantetheine 4'-phosphate. ATP + Pantetheine <=> ADP + Pantetheine 4'-phosphate (R02971, EC 2.7.1.33). Catalysed by type I pantothenate kinase: coaA.
N-((R)-Pantothenoyl)-L-cysteine => (R)-4'-Phosphopantothenoyl-L-cysteine. ATP + N-((R)-Pantothenoyl)-L-cysteine <=> ADP + (R)-4'-Phosphopantothenoyl-L-cysteine (R04391, EC 2.7.1.33). Catalysed by type I pantothenate kinase: coaA.

Compounds on the reference map, across all species:
CoA; Pyruvate; L-Aspartate; Adenosine 3',5'-bisphosphate; L-Cysteine; beta-Alanine; Uracil; 3-Methyl-2-oxobutanoic acid; L-Valine; Acyl-carrier protein; 5,6-Dihydrouracil; (R)-Pantoate; Spermine; Pantetheine; Pantothenate; Dephospho-CoA; 2-Dehydropantoate; (R)-4-Dehydropantoate; (R)-3,3-Dimethylmalate; Pantetheine 4'-phosphate; 3-Ureidopropionate; D-4'-Phosphopantothenate; Apo-[acyl-carrier protein]; N-((R)-Pantothenoyl)-L-cysteine; (R)-2,3-Dihydroxy-3-methylbutanoate; (R)-4'-Phosphopantothenoyl-L-cysteine; 3-Aminopropanal; Pantothenol; (S)-2-Acetolactate; (R)-4-Phosphopantoate

The pathway described above: Pantothenate and CoA biosynthesis - Sinomonas cyclohexanicum
KEGG pathway ccyc00770
Class: Metabolism > Metabolism of cofactors and vitamins

Modules complete in this genome:
Valine/isoleucine biosynthesis, pyruvate => valine / 2-oxobutanoate => isoleucine (M00019)
Pantothenate biosynthesis, valine/L-aspartate => pantothenate (M00119)
Coenzyme A biosynthesis, pantothenate => CoA (M00120)

Related pathways:
Glycolysis / Gluconeogenesis; Pyrimidine metabolism; Alanine, aspartate and glutamate metabolism; Cysteine and methionine metabolism; Arginine and proline metabolism; beta-Alanine metabolism; Propanoate metabolism
